Hydrogen sulfide biosynthesis in Brevibacillus centrosporus

Class: Sulfur metabolism. Proteins placed by automatic annotation (unreviewed entries).

Sub-pathway: sulfite from sulfate
Step 1 of 3: sulfate adenylyltransferase (EC 2.7.7.4). Genes: sat (SAMN05518846_107124, A0A1I3VPB9), sat (SAMN05518846_12220, A0A1I4D1H8)
  sulfate + ATP + H(+) = adenosine 5'-phosphosulfate + diphosphate [RHEA:18133]
Step 2 of 3: adenylyl-sulfate kinase (EC 2.7.1.25). Genes: cysC (SAMN05518846_107125, A0A1I3VT04)
  adenosine 5'-phosphosulfate + ATP = 3'-phosphoadenylyl sulfate + ADP + H(+) [RHEA:24152]
